TRNA-queuosine biosynthesis in Pseudolactococcus hodotermopsidis

Class: tRNA modification. Proteins placed by automatic annotation (unreviewed entries).

Member: preQ1 synthase (EC 1.7.1.13). Genes: queF (Hs30E_07250, A0A6A0BCL5)
  7-aminomethyl-7-carbaguanine + 2 NADP(+) = 7-cyano-7-carbaguanine + 2 NADPH + 3 H(+) [RHEA:13409]
Member: tRNA-guanosine(34) preQ1 transglycosylase (EC 2.4.2.29). Genes: tgt (Hs30E_07760, A0A6A0BC40)
  7-aminomethyl-7-carbaguanine + guanosine(34) in tRNA = 7-aminomethyl-7-carbaguanosine(34) in tRNA + guanine [RHEA:24104]
Member: S-adenosylmethionine:tRNA ribosyltransferase-isomerase (EC 2.4.99.17). Genes: queA (Hs30E_10330, A0A6A0BAR6)
  7-aminomethyl-7-carbaguanosine(34) in tRNA + S-adenosyl-L-methionine = epoxyqueuosine(34) in tRNA + adenine + L-methionine + 2 H(+) [RHEA:32155]
